Pathway: Tyrosine metabolism - Gardnerella swidsinskii
KEGG pathway gsw00350
Organism: Gardnerella swidsinskii (Prokaryotes > Bacteria > Actinomycetota > Gardnerella)
The steps and any description are KEGG's general ones. This genome's genes are matched to them by orthology.
Class: Metabolism > Amino acid metabolism

## Reactions
L-Tyrosine <=> 3-(4-Hydroxyphenyl)pyruvate. L-Tyrosine + 2-Oxoglutarate <=> 3-(4-Hydroxyphenyl)pyruvate + L-Glutamate (R00734, EC 2.6.1.1, 2.6.1.9). Catalysed by aspartate aminotransferase: K9E37_02505; histidinol-phosphate aminotransferase: hisC (K9E37_04300).
3,4-Dihydroxyphenylethyleneglycol <=> 3,4-Dihydroxymandelaldehyde. 3,4-Dihydroxyphenylethyleneglycol + NAD+ <=> 3,4-Dihydroxymandelaldehyde + NADH + H+ (R04880, EC 1.1.1.1). Catalysed by acetaldehyde dehydrogenase / alcohol dehydrogenase: adhE (K9E37_04390).
